Fatty acid beta-oxidation in Rhipicephalus pulchellus

Class: Lipid metabolism. Proteins placed by automatic annotation (unreviewed entries).

Member: carnitine O-palmitoyltransferase (EC 2.3.1.21). Genes: L7M9N0
  (R)-carnitine + hexadecanoyl-CoA = O-hexadecanoyl-(R)-carnitine + CoA [RHEA:12661]
Member: enoyl-CoA hydratase (EC 4.2.1.17); 3-hydroxyacyl-CoA dehydrogenase (EC 1.1.1.35); long-chain-3-hydroxyacyl-CoA dehydrogenase (EC 1.1.1.211). Genes: L7LU17
  a (3S)-3-hydroxyacyl-CoA = a (2E)-enoyl-CoA + H2O [RHEA:16105]
  a (3S)-3-hydroxyacyl-CoA + NAD(+) = a 3-oxoacyl-CoA + NADH + H(+) [RHEA:22432]
  a 4-saturated-(3S)-3-hydroxyacyl-CoA = a (3E)-enoyl-CoA + H2O [RHEA:20724]
  (3S)-hydroxyhexadecanoyl-CoA + NAD(+) = 3-oxohexadecanoyl-CoA + NADH + H(+) [RHEA:31159]
  (3S)-hydroxydecanoyl-CoA + NAD(+) = 3-oxodecanoyl-CoA + NADH + H(+) [RHEA:31187]
  (3S)-hydroxyhexadecanoyl-CoA = (2E)-hexadecenoyl-CoA + H2O [RHEA:31163]
  (3S)-hydroxyoctanoyl-CoA + NAD(+) = 3-oxooctanoyl-CoA + NADH + H(+) [RHEA:31195]
  (3S)-3-hydroxydodecanoyl-CoA + NAD(+) = 3-oxododecanoyl-CoA + NADH + H(+) [RHEA:31179]
  (3S)-hydroxyoctanoyl-CoA = (2E)-octenoyl-CoA + H2O [RHEA:31199]
  (3S)-3-hydroxydodecanoyl-CoA = (2E)-dodecenoyl-CoA + H2O [RHEA:31075]
  (3S)-hydroxytetradecanoyl-CoA + NAD(+) = 3-oxotetradecanoyl-CoA + NADH + H(+) [RHEA:31167]
  a long-chain (3S)-3-hydroxy fatty acyl-CoA + NAD(+) = a long-chain 3-oxo-fatty acyl-CoA + NADH + H(+) [RHEA:52656]
  1'-[1,2-di-(9Z,12Z-octadecadienoyl)-sn-glycero-3-phospho]-3'-[1-(9Z,12Z-octadecadienoyl)-sn-glycero-3-phospho]-glycerol + (9Z)-octadecenoyl-CoA = 1'-[1,2-di-(9Z,12Z-octadecadienoyl)-sn-glycero-3-phospho]-3'-[1-(9Z,12Z-octadecadienoyl)-2-(9Z-octadecenoyl)-sn-glycero-3-phospho]-glycerol + CoA [RHEA:43676]
  1'-[1,2-di-(9Z,12Z-octadecadienoyl)-sn-glycero-3-phospho]-3'-[1-(9Z,12Z-octadecadienoyl)-sn-glycero-3-phospho]-glycerol + (9Z,12Z)-octadecadienoyl-CoA = 1',3'-bis-[1,2-di-(9Z,12Z-octadecadienoyl)-sn-glycero-3-phospho]-glycerol + CoA [RHEA:43672]
  1'-[1,2-di-(9Z,12Z-octadecadienoyl)-sn-glycero-3-phospho]-3'-[1-(9Z,12Z-octadecadienoyl)-sn-glycero-3-phospho]-glycerol + hexadecanoyl-CoA = 1'-[1,2-di-(9Z,12Z-octadecadienoyl)-sn-glycero-3-phospho]-3'-[1-(9Z,12Z-octadecadienoyl)-2-hexadecanoyl-sn-glycero-3-phospho]-glycerol + CoA [RHEA:43680]
Member: enoyl-CoA hydratase (EC 4.2.1.17); 3-hydroxyacyl-CoA dehydrogenase (EC 1.1.1.35); long-chain-3-hydroxyacyl-CoA dehydrogenase (EC 1.1.1.211). Genes: L7M741
  a (3S)-3-hydroxyacyl-CoA = a (2E)-enoyl-CoA + H2O [RHEA:16105]
  a (3S)-3-hydroxyacyl-CoA + NAD(+) = a 3-oxoacyl-CoA + NADH + H(+) [RHEA:22432]
  a 4-saturated-(3S)-3-hydroxyacyl-CoA = a (3E)-enoyl-CoA + H2O [RHEA:20724]
  (3S)-hydroxyhexadecanoyl-CoA + NAD(+) = 3-oxohexadecanoyl-CoA + NADH + H(+) [RHEA:31159]
  (3S)-hydroxydecanoyl-CoA + NAD(+) = 3-oxodecanoyl-CoA + NADH + H(+) [RHEA:31187]
  (3S)-hydroxyoctanoyl-CoA + NAD(+) = 3-oxooctanoyl-CoA + NADH + H(+) [RHEA:31195]
  (3S)-hydroxyhexadecanoyl-CoA = (2E)-hexadecenoyl-CoA + H2O [RHEA:31163]
  (3S)-hydroxyoctanoyl-CoA = (2E)-octenoyl-CoA + H2O [RHEA:31199]
  (3S)-3-hydroxydodecanoyl-CoA = (2E)-dodecenoyl-CoA + H2O [RHEA:31075]
  (3S)-3-hydroxydodecanoyl-CoA + NAD(+) = 3-oxododecanoyl-CoA + NADH + H(+) [RHEA:31179]
  (3S)-hydroxytetradecanoyl-CoA + NAD(+) = 3-oxotetradecanoyl-CoA + NADH + H(+) [RHEA:31167]
  1'-[1,2-di-(9Z,12Z-octadecadienoyl)-sn-glycero-3-phospho]-3'-[1-(9Z,12Z-octadecadienoyl)-sn-glycero-3-phospho]-glycerol + hexadecanoyl-CoA = 1'-[1,2-di-(9Z,12Z-octadecadienoyl)-sn-glycero-3-phospho]-3'-[1-(9Z,12Z-octadecadienoyl)-2-hexadecanoyl-sn-glycero-3-phospho]-glycerol + CoA [RHEA:43680]
  a long-chain (3S)-3-hydroxy fatty acyl-CoA + NAD(+) = a long-chain 3-oxo-fatty acyl-CoA + NADH + H(+) [RHEA:52656]
  1'-[1,2-di-(9Z,12Z-octadecadienoyl)-sn-glycero-3-phospho]-3'-[1-(9Z,12Z-octadecadienoyl)-sn-glycero-3-phospho]-glycerol + (9Z)-octadecenoyl-CoA = 1'-[1,2-di-(9Z,12Z-octadecadienoyl)-sn-glycero-3-phospho]-3'-[1-(9Z,12Z-octadecadienoyl)-2-(9Z-octadecenoyl)-sn-glycero-3-phospho]-glycerol + CoA [RHEA:43676]
  1'-[1,2-di-(9Z,12Z-octadecadienoyl)-sn-glycero-3-phospho]-3'-[1-(9Z,12Z-octadecadienoyl)-sn-glycero-3-phospho]-glycerol + (9Z,12Z)-octadecadienoyl-CoA = 1',3'-bis-[1,2-di-(9Z,12Z-octadecadienoyl)-sn-glycero-3-phospho]-glycerol + CoA [RHEA:43672]
Member. Genes: L7LSH9, L7LT72, L7M7S0
  4,8-dimethylnonanoyl-CoA + (R)-carnitine = O-4,8-dimethylnonanoyl-(R)-carnitine + CoA [RHEA:44860]
Member. Genes: L7M4M3
  (3E,5Z,8Z,11Z,14Z)-eicosapentaenoyl-CoA = (2E,4E,8Z,11Z,14Z)-eicosapentaenoyl-CoA [RHEA:45224]
  (3E,5Z)-octadienoyl-CoA = (2E,4E)-octadienoyl-CoA [RHEA:45244]
Member. Genes: L7LRY5
  (3E,5Z)-octadienoyl-CoA = (2E,4E)-octadienoyl-CoA [RHEA:45244]
  (3E,5Z,8Z,11Z,14Z)-eicosapentaenoyl-CoA = (2E,4E,8Z,11Z,14Z)-eicosapentaenoyl-CoA [RHEA:45224]
Other members. Genes: L7M761
